Organism: Manihot esculenta
Source: PlantRegMap
Method: promoter motif matches that lie in conserved elements or pass the FunTFBS conservation filter

Targets with a functional binding site (FunTFBS) (4):
Manes.13G082800, Manes.13G069900, Manes.08G169900, Manes.13G091500

Targets with a motif in a conserved element (26):
Manes.01G115000, Manes.01G170200, Manes.01G170300, Manes.01G239400, Manes.01G256100, Manes.01G267600, Manes.01G269100, Manes.02G063300, Manes.02G129900, Manes.03G124400, Manes.03G124500, Manes.03G199300, Manes.04G106600, Manes.05G047400, Manes.05G049200, Manes.07G045500, Manes.09G044900, Manes.09G045000, Manes.12G054500, Manes.13G017600, Manes.13G085100, Manes.13G128300, Manes.14G016800, Manes.16G041800, Manes.17G058100,
Manes.17G096100

Regulon: Manes.11G009900 targets
